# Arabinogalactan biosynthesis - Mycobacterium - Roseiflexus castenholzii
KEGG pathway rca00572
Organism: Roseiflexus castenholzii (Prokaryotes > Bacteria > Chloroflexota > Roseiflexus)
Projected from a reference pathway through KEGG orthologs, so not all of it need apply to this organism.
Class: Metabolism > Glycan biosynthesis and metabolism

Just like lipoarabinomannan (map00571), arabinogalactan (AG) is a major heteropolysaccharide found on the mycobacterium cell wall. AG consists of a linear galactan chain of galactofuranosyl (Galf) residues covalently connected to peptidoglycan (PG), with branches of three similar arabinan chains comprising arabinofuranosyl (Araf) residues. The non-reducing ends of arabinans are often covalently attached to the long fatty acids of mycolic acids. Thus, the covalently linked network of PG and mycolylated AG, termed the mycolyl-arabinogalactan-peptidoglycan (mAGP) complex, forms an exceptionally robust cell wall and provides a permeability barrier to antibiotics.

Reactions:
* Decaprenol phosphate + UDP-N-acetyl-D-glucosamine => GlcNAc-pyrophosphoryldecaprenol. UDP-N-acetyl-D-glucosamine + Decaprenol phosphate <=> UMP + GlcNAc-pyrophosphoryldecaprenol (R12075, EC 2.7.8.35). Catalysed by UDP-GlcNAc:undecaprenyl-phosphate/decaprenyl-phosphate GlcNAc-1-phosphate transferase: Rcas_0017.
* GlcNAc-pyrophosphoryldecaprenol + dTDP-L-rhamnose => Rhamnosyl-N-acetyl-glucosaminyl-decaprenyl diphosphate. dTDP-L-rhamnose + GlcNAc-pyrophosphoryldecaprenol <=> dTDP + Rhamnosyl-N-acetyl-glucosaminyl-decaprenyl diphosphate (R12077, EC 2.4.1.289). Catalysed by N-acetylglucosaminyl-diphospho-decaprenol L-rhamnosyltransferase: Rcas_0375, Rcas_0377, Rcas_1949.
